Phosphatidylinositol phosphate biosynthesis in Serinibacter arcticus

Class: Phospholipid metabolism. Proteins placed by automatic annotation (unreviewed entries).

Member. Genes: C8046_02750 (A0A2U1ZS20), SERN_2356 (A0A4Z1E2R8)
  a CDP-1,2-diacyl-sn-glycerol + 1D-myo-inositol 3-phosphate = a 1,2-diacyl-sn-glycero-3-phospho-(1D-myo-inositol-3-phosphate) + CMP + H(+) [RHEA:60504]
  1,2-di-(9Z-octadecenoyl)-sn-glycero-3-cytidine-5'-diphosphate + 1D-myo-inositol 3-phosphate = 1,2-di-(9Z-octadecenoyl)-sn-glycero-3-phospho-(1D-myo-inositol-3-phosphate) + CMP + H(+) [RHEA:61216]
